D-alanine biosynthesis in Cyclobacterium lianum

Class: Amino-acid biosynthesis. Proteins placed by automatic annotation (unreviewed entries).

Sub-pathway: D-alanine from L-alanine
Step 1 of 1: alanine racemase (EC 5.1.1.1). Genes: SAMN04488057_102289 (A0A1M7K4G6), SAMN04488057_10385 (A0A1M7L3A5), SAMN04488057_110149 (A0A1M7PTX7)
  L-alanine = D-alanine [RHEA:20249]
